Tricarboxylic acid cycle in Bradyrhizobium nanningense

Class: Carbohydrate metabolism. Proteins placed by automatic annotation (unreviewed entries).

Sub-pathway: isocitrate from oxaloacetate
Step 1 of 2: citrate synthase (unknown stereospecificity) (EC 2.3.3.16); citrate (Si)-synthase (EC 2.3.3.1). Genes: gltA (XH99_18300, A0A4Q0S3C6), XH99_17175 (A0A4Q0S3H4)
  oxaloacetate + acetyl-CoA + H2O = citrate + CoA + H(+) [RHEA:16845]
Step 2 of 2: aconitate hydratase (EC 4.2.1.3); 2-methylisocitrate dehydratase (EC 4.2.1.99). Genes: XH99_15800 (A0A4Q0S682)
  citrate = D-threo-isocitrate [RHEA:10336]
  (2S,3R)-3-hydroxybutane-1,2,3-tricarboxylate = 2-methyl-cis-aconitate + H2O [RHEA:17941]

Sub-pathway: succinate from succinyl-CoA (ligase route)
Step 1 of 1: succinate--CoA ligase (ADP-forming) (EC 6.2.1.5); succinate--CoA ligase (GDP-forming) (EC 6.2.1.4). Genes: sucD (XH99_15730, A0A4Q0S7C3)
  succinate + ATP + CoA = succinyl-CoA + ADP + phosphate [RHEA:17661]
  GTP + succinate + CoA = succinyl-CoA + GDP + phosphate [RHEA:22120]
Step 1 of 1: succinate--CoA ligase (ADP-forming) (EC 6.2.1.5); succinate--CoA ligase (GDP-forming) (EC 6.2.1.4); malate--CoA ligase (EC 6.2.1.9). Genes: sucC (XH99_15740, A0A4Q0S508)
  succinate + ATP + CoA = succinyl-CoA + ADP + phosphate [RHEA:17661]
  GTP + succinate + CoA = succinyl-CoA + GDP + phosphate [RHEA:22120]
  (S)-malate + ATP + CoA = (S)-malyl-CoA + ADP + phosphate [RHEA:26193]

Sub-pathway: fumarate from succinate (eukaryal route)
Step 1 of 1: succinate dehydrogenase (EC 1.3.5.1). Genes: XH99_16030 (A0A4Q0S5J1), XH99_16025 (A0A4Q0S6C1)
  a quinone + succinate = fumarate + a quinol [RHEA:40523]

Sub-pathway: (S)-malate from fumarate
Step 1 of 1: fumarate hydratase (EC 4.2.1.2). Genes: fumC (XH99_15445, A0A4Q0S4F9)
  (S)-malate = fumarate + H2O [RHEA:12460]

Not placed at a step:
Other members. Genes: XH99_16020 (A0A4Q0S553), XH99_17180 (A0A4Q0S6T9)
